EPGN
Organism: Macaca mulatta

Receptors in cell-cell communication lists:
EGFR (Epidermal growth factor receptor): listed by ConnectomeDB2025; inferred from the human pair; PMID 28988771